Receptor: bark
Organism: Drosophila melanogaster
Protein name: Protein bark beetle

Ligands in cell-cell communication lists:
1. BthD (Selenoprotein BthD): listed by FlyPhoneDB2; other; low rank; prediction